N(7)-methylguanine-tRNA biosynthesis in Aurantiacibacter xanthus

Class: tRNA modification. Proteins placed by automatic annotation (unreviewed entries).

Member: tRNA (guanine(46)-N(7))-methyltransferase (EC 2.1.1.33). Genes: trmB (D2V17_07435, A0A3A1P9F6)
  guanosine(46) in tRNA + S-adenosyl-L-methionine = N(7)-methylguanosine(46) in tRNA + S-adenosyl-L-homocysteine [RHEA:42708]
